16bestgem Fucus serratus MALE: 3-phosphoinositide degradation
Organism: Fucus serratus
6 reactions and 41 genes.

- 1-phosphatidyl-1D-myo-inositol 3,4,5-trisphosphate + H2O -> a 1-phosphatidyl-1D-myo-inositol 4,5-bisphosphate + phosphate in the cytosol. 1-phosphatidyl-1D-myo-inositol-3,4,5-trisphosphate 3-phosphohydrolase, encoded by (F_serratus_M_contig367_11666_1 and F_serratus_M_contig187_5345_1) or (F_serratus_M_contig187_5345_1) or (F_serratus_M_contig367_11666_1) or (F_serratus_M_contig983_21130_1).
- a 1-phosphatidyl-1D-myo-inositol 4,5-bisphosphate + H2O -> a 1-phosphatidyl-1D-myo-inositol 4-phosphate + phosphate in the cytosol. IP3 phosphatase, encoded by (F_serratus_M_contig479_14343_1) or (F_serratus_M_contig348_11149_1) or (F_serratus_M_contig455_13811_1 and F_serratus_M_contig792_19217_1 and F_serratus_M_contig3827_12024_1 and F_serratus_M_contig3128_10137_1 and F_serratus_M_contig3128_10135_1 and F_serratus_M_contig2408_7667_1 and F_serratus_M_contig792_19216_1) or (F_serratus_M_contig1649_4266_1) or (F_serratus_M_contig1389_2792_1) or (F_serratus_M_contig961_20942_1) or (F_serratus_M_contig1649_4266_1 and F_serratus_M_contig479_14343_1) or (F_serratus_M_contig3128_10137_1 and F_serratus_M_contig792_19217_1) or (F_serratus_M_contig792_19216_1) or (F_serratus_M_contig3128_10135_1) or (F_serratus_M_contig2408_7667_1) or (F_serratus_M_contig205_6235_1) or (F_serratus_M_contig400_12465_1) or (F_serratus_M_contig314_10165_1) or (F_serratus_M_contig455_13811_1) or (F_serratus_M_contig792_19215_1) or (F_serratus_M_contig3128_10135_1 and F_serratus_M_contig2408_7667_1) or (F_serratus_M_contig455_13811_1 and F_serratus_M_contig792_19217_1 and F_serratus_M_contig3827_12024_1 and F_serratus_M_contig3128_10137_1 and F_serratus_M_contig792_19216_1).
- 1-phosphatidyl-1D-myo-inositol 3,4,5-trisphosphate + H2O -> a 1-phosphatidyl-1D-myo-inositol 3,4-bisphosphate + phosphate in the cytosol. phosphatidylinositol-3,4,5-trisphosphate 5-phosphatase, encoded by (F_serratus_M_contig1649_4266_1) or (F_serratus_M_contig187_5345_1) or (F_serratus_M_contig1649_4266_1 and F_serratus_M_contig479_14343_1) or (F_serratus_M_contig367_11666_1 and F_serratus_M_contig187_5345_1) or (F_serratus_M_contig348_11149_1) or (F_serratus_M_contig455_13811_1 and F_serratus_M_contig792_19217_1 and F_serratus_M_contig3827_12024_1 and F_serratus_M_contig3128_10137_1 and F_serratus_M_contig3128_10135_1 and F_serratus_M_contig2408_7667_1 and F_serratus_M_contig792_19216_1).
- a 1-phosphatidyl-1D-myo-inositol 3,4-bisphosphate + H2O -> a 1-phosphatidyl-1D-myo-inositol 3-phosphate + phosphate in the cytosol. 1-phosphatidyl-1D-myo-inositol-3,4-bisphosphate 4-phosphohydrolase, encoded by F_serratus_M_contig578_16200_1.
- a 1-phosphatidyl-1D-myo-inositol 3-phosphate + H2O -> a 1-phosphatidyl-1D-myo-inositol + phosphate in the cytosol. 1-phosphatidyl-1D-myo-inositol-3-phosphate 3-phosphohydrolase, encoded by (F_serratus_M_contig848_19868_1) or (F_serratus_M_contig80_19393_1) or (F_serratus_M_contig4289_13147_1) or (F_serratus_M_contig212_6561_1) or (F_serratus_M_contig149_3364_1) or (F_serratus_M_contig41_12673_1) or (F_serratus_M_contig1706_4544_1) or (F_serratus_M_contig20_6000_1) or (F_serratus_M_contig1389_2792_1) or (F_serratus_M_contig6601_17591_1 and F_serratus_M_contig848_19876_1 and F_serratus_M_contig5988_16566_1 and F_serratus_M_contig5270_15323_1 and F_serratus_M_contig3942_12271_1 and F_serratus_M_contig848_19874_1 and F_serratus_M_contig558_15861_1) or (F_serratus_M_contig149_3364_1 and F_serratus_M_contig149_3362_1 and F_serratus_M_contig149_3363_1) or (F_serratus_M_contig1706_4545_1) or (F_serratus_M_contig5270_15324_1) or (F_serratus_M_contig1706_4545_1 and F_serratus_M_contig1706_4544_1) or (F_serratus_M_contig262_8423_1) or (F_serratus_M_contig348_11149_1) or (F_serratus_M_contig149_3364_1 and F_serratus_M_contig149_3363_1) or (F_serratus_M_contig100_106_1).
- a 1-phosphatidyl-1D-myo-inositol 3,4-bisphosphate + H2O -> a 1-phosphatidyl-1D-myo-inositol 4-phosphate + phosphate in the cytosol. RXN-10947, encoded by (F_serratus_M_contig367_11666_1 and F_serratus_M_contig187_5345_1) or (F_serratus_M_contig983_21130_1) or (F_serratus_M_contig187_5345_1) or (F_serratus_M_contig367_11666_1).